LPS lipid A biosynthesis in Symmachiella macrocystis

Class: Bacterial outer membrane biogenesis. Proteins placed by automatic annotation (unreviewed entries).

Member: UDP-3-O-(3-hydroxymyristoyl)glucosamine N-acyltransferase (EC 2.3.1.191). Genes: lpxD (CA54_18440, A0A5C6BLT8)
  a UDP-3-O-[(3R)-3-hydroxyacyl]-alpha-D-glucosamine + a (3R)-hydroxyacyl-[ACP] = a UDP-2-N,3-O-bis[(3R)-3-hydroxyacyl]-alpha-D-glucosamine + holo-[ACP] + H(+) [RHEA:53836]
